Chorismate biosynthesis in Weissella thailandensis

Class: Metabolic intermediate biosynthesis. Proteins placed by automatic annotation (unreviewed entries).

Sub-pathway: chorismate from D-erythrose 4-phosphate and phosphoenolpyruvate
Step 2 of 7: 3-dehydroquinate synthase (EC 4.2.3.4). Genes: aroB (FOL01_0640, A0A1L6RAC2)
  7-phospho-2-dehydro-3-deoxy-D-arabino-heptonate = 3-dehydroquinate + phosphate [RHEA:21968]
Step 3 of 7: 3-dehydroquinate dehydratase (EC 4.2.1.10). Genes: aroD (FOL01_0644, A0A1L6RAH0)
  3-dehydroquinate = 3-dehydroshikimate + H2O [RHEA:21096]
Step 4 of 7: shikimate dehydrogenase (NADP(+)) (EC 1.1.1.25). Genes: aroE (FOL01_0638, A0A1L6RAB1)
  shikimate + NADP(+) = 3-dehydroshikimate + NADPH + H(+) [RHEA:17737]
Step 5 of 7: shikimate kinase (EC 2.7.1.71). Genes: aroK (FOL01_0643, A0A1L6RAI8)
  shikimate + ATP = 3-phosphoshikimate + ADP + H(+) [RHEA:13121]
Step 6 of 7: 3-phosphoshikimate 1-carboxyvinyltransferase (EC 2.5.1.19). Genes: aroA (FOL01_0642, A0A1L6RAB7)
  3-phosphoshikimate + phosphoenolpyruvate = 5-O-(1-carboxyvinyl)-3-phosphoshikimate + phosphate [RHEA:21256]
Step 7 of 7: chorismate synthase (EC 4.2.3.5). Genes: aroC (FOL01_0641, A0A1L6RAK3)
  5-O-(1-carboxyvinyl)-3-phosphoshikimate = chorismate + phosphate [RHEA:21020]
